EMBL GEMs Soonwooa buanensis DSM 22323: Lysine metabolism
Organism: Soonwooa buanensis DSM 22323
16 reactions and 7 genes.
The model file names no subsystems; reactions are grouped by the subsystem or pathway that their identifiers have in BiGG, VMH, KEGG or MetaCyc, so a group may be only a fragment of its pathway.

1. Lysine oxygenase, EC 1.13.12.2
   L-Lysine + O2 => CO2 + H+ + H2O + 5-Aminopentanamide  (cytosol)

2. APENTAMAH, EC 3.5.1.30
   H2O + 5-Aminopentanamide => 5-Aminopentanoate + Ammonia  (cytosol)
   Genes: WP_079665429.1

3. 5-aminopentanoate:2-oxoglutarate aminotransferase, EC 2.6.1.48
   2-Oxoglutarate + 5-Aminopentanoate <=> L-Glutamate + 5-Oxopentanoate  (cytosol)

4. 2 aminoadipate transaminase, EC 2.6.1.39
   L-Glutamate + 2 Oxoadipate <=> 2-Oxoglutarate + L 2 Aminoadipate  (cytosol)

5. Glutarate-semialdehyde:NAD+ oxidoreductase, EC 1.2.1.20
   H2O + NAD+ + 5-Oxopentanoate => 2 H+ + NADH + Glutarate  (cytosol)
   Genes: WP_079666036.1

6. Glutaryl-CoA synthetase, EC 6.2.1.6
   ATP + CoA + Glutarate => ADP + Phosphate + Glutaryl-CoA  (cytosol)
   Genes: WP_079667132.1

7. Glutaryl-CoA dehydrogenase (citosol), EC 1.3.99.7
   FAD + H+ + Glutaryl-CoA => Crotonoyl-CoA + CO2 + FADH2  (cytosol)
   Genes: WP_079667819.1

8. Lysine racemase, EC 5.1.1.9
   L-Lysine <=> D-Lysine  (cytosol)

9. D Lysinepyruvate aminotransferase
   Pyruvate + D-Lysine <=> D-Alanine + 6-Amino-2-oxohexanoate  (cytosol)

10. PPD2CSPp spontaneous cyclization reaction
   6-Amino-2-oxohexanoate <=> H2O + Delta1-Piperideine-2-carboxylate  (cytosol)

11. L PipecolateNADP 2 oxidoreductase, EC 1.5.1.21
   H+ + NADPH + Delta1-Piperideine-2-carboxylate => NADP+ + L-Pipecolate  (cytosol)

12. L Pipecolateoxygen 1 6 oxidoreductase, EC 1.5.3.7
   O2 + L-Pipecolate => H+ + Hydrogen peroxide + 2,3,4,5-Tetrahydropyridine-2-carboxylate  (cytosol)

13. AAPSAS, EC 1.2.1.31, 1.4.1.18
   H+ + H2O + 2,3,4,5-Tetrahydropyridine-2-carboxylate <=> L 2 Aminoadipate 6 semialdehyde  (cytosol)

14. L-aminoadipate-semialdehyde dehydrogenase (NADH), EC 1.2.1.31
   H2O + NAD+ + L 2 Aminoadipate 6 semialdehyde => 2 H+ + NADH + L 2 Aminoadipate  (cytosol)
   Genes: WP_079665447.1

15. 2 Oxoadipatelipoamde 2 oxidoreductase decarboxylating and acceptor succinylating, EC 1.2.4.2
   H+ + 2 Oxoadipate + Lipoamide => CO2 + S-Glutaryldihydrolipoamide  (cytosol)
   Genes: WP_079665869.1

16. Glutaryl CoAdihydrolipoamide S succinyltransferase, EC 2.3.1.61
   CoA + S-Glutaryldihydrolipoamide => Dihydrolipoamide + Glutaryl-CoA  (cytosol)
   Genes: WP_079665870.1

Genes: WP_079665447.1, WP_079665429.1, WP_079667132.1, WP_079665870.1, WP_079667819.1, WP_079665869.1, WP_079666036.1